Organism: Pseudomonas monteilii QM
Category: Metabolite Pathway / Metabolic
Propagated by homology from SMP0002064

Summary:
Allantoin can be degraded in anaerobic conditions. The first step involves allantoin being degraded by an allantoinase resulting in an allantoate. This compound in turn is metabolized by reacting with water and 2 hydrogen ions through an allantoate amidohydrolase resulting in the release of a carbon dioxide, ammonium and an S-ureidoglycine. The latter compund is further degrades through a S-ureidoglycine aminohydrolase resulting in the release of an ammonium and an S-ureidoglycolate. S-ureidoglycolate can be metabolized into oxalurate by two different reactions. The first reactions involves a NAD driven ureidoglycolate dehydrogenase resulting in the release of a hydrogen ion , an NADH and a oxalurate. On the other hand S-ureidoglycolate can react with NADP resulting in the release of an NADPH, a hydroge ion and an oxalurate. It is hypothesized that oxalurate can interact with a phosphate and release a a carbamoyl phosphate and an oxamate. The carbamoyl phosphate can be further degraded by reacting with an ADP, and a hydrogen ion through a carbamate kinase resulting in the release of an ammonium , ATP and carbon dioxide

Compounds and other labels in the diagram:
(S)-(+)-allantoin; (S)-Ureidoglycolic acid; Adenosine diphosphate; Adenosine triphosphate; Allantoic acid; Ammonium; Carbamoyl phosphate; Carbon dioxide; Hydrogen Ion; NAD; NADH; NADP; NADPH; Oxalureate; Oxamate; Phosphate; S-ureidoglycine; Water

Pathway: Allantoin Degradation (Anaerobic) (SMP0479630)